Agmatine biosynthesis in Pseudomonas panipatensis

Class: Amine and polyamine biosynthesis. Proteins placed by automatic annotation (unreviewed entries).

Sub-pathway: agmatine from L-arginine
Step 1 of 1: arginine decarboxylase (EC 4.1.1.19). Genes: speA (SAMN05216272_105155, A0A1G8HD31)
  L-arginine + H(+) = agmatine + CO2 [RHEA:17641]
